Organism: Sorghum bicolor
Source: MapMan bin assignment (PLAZA 5.0)

Receptor protein (2):
LOC8056746, LOC8072120

Receptor protein (1):
LOC8084346

MapMan bin: Phytohormone action > salicylic acid > perception and signal transduction
Identifier: 11.8.2
Parent bin: Phytohormone action > salicylic acid
Child terms with annotated genes: Phytohormone action > salicylic acid > perception and signal transduction > receptor protein (NPR3/4) (2); Phytohormone action > salicylic acid > perception and signal transduction > receptor protein (NPR1) (1)
